A KEGG organism pathway
Organism: Candida orthopsilosis (Eukaryotes > Fungi > Ascomycetes > Pichiomycetes)
Derived from the reference map by orthology, which does not show that the pathway is active here.

Reaction sequence 1 (genes listed for only part of it):
1) L-Aspartate => Iminoaspartate. Reaction R00481 or R07410 or R07407. No gene is listed for this step.
2) Iminoaspartate => Quinolinate. Reaction R04292. No gene is listed for this step.
3) Quinolinate => Nicotinate D-ribonucleotide. Nicotinate D-ribonucleotide + Diphosphate + CO2 <=> Quinolinate + 5-Phospho-alpha-D-ribose 1-diphosphate (R03348, EC 2.4.2.19). Catalysed by nicotinate-nucleotide pyrophosphorylase (carboxylating): CORT_0A07650.
4) Nicotinate D-ribonucleotide <=> Deamino-NAD+. ATP + Nicotinate D-ribonucleotide <=> Diphosphate + Deamino-NAD+ (R03005, EC 2.7.7.1, 2.7.7.18). Catalysed by nicotinamide mononucleotide adenylyltransferase: CORT_0A00450; nicotinamide-nucleotide adenylyltransferase: CORT_0D02720.
5) Deamino-NAD+ => NAD+. ATP + Deamino-NAD+ + L-Glutamine + H2O <=> AMP + Diphosphate + NAD+ + L-Glutamate (R00257, EC 6.3.5.1). Catalysed by NAD+ synthase (glutamine-hydrolysing): CORT_0A13460.

Further reactions:
Succinate semialdehyde => Succinate. Succinate semialdehyde + NAD+ + H2O <=> Succinate + NADH + H+ (R00713, EC 1.2.1.16). Catalysed by succinate-semialdehyde dehydrogenase / glutarate-semialdehyde dehydrogenase: CORT_0B08050, CORT_0C03520.
Succinate semialdehyde => Succinate. Succinate semialdehyde + NADP+ + H2O <=> Succinate + NADPH + H+ (R00714, EC 1.2.1.16, 1.2.1.79). Catalysed by succinate-semialdehyde dehydrogenase / glutarate-semialdehyde dehydrogenase: CORT_0B08050, CORT_0C03520.
Nicotinate D-ribonucleotide <=> Nicotinate. Nicotinate D-ribonucleotide + Diphosphate + ADP + Orthophosphate <=> Nicotinate + 5-Phospho-alpha-D-ribose 1-diphosphate + ATP + H2O + H+ (R01724, EC 6.3.4.21). Catalysed by nicotinate phosphoribosyltransferase: CORT_0G02500.
Nicotinate D-ribonucleotide => Nicotinate D-ribonucleoside. Nicotinate D-ribonucleotide + H2O <=> Nicotinate D-ribonucleoside + Orthophosphate (R03346, EC 3.1.3.5, 3.1.3.-). Catalysed by 5'/3'-nucleotidase: CORT_0A07700, CORT_0A07810; IMP and pyridine-specific 5'-nucleotidase: CORT_0B10510; pyrimidine and pyridine-specific 5'-nucleotidase: CORT_0F01050.
Nicotinate D-ribonucleoside <=> Nicotinate. Nicotinate D-ribonucleoside + Orthophosphate <=> Nicotinate + alpha-D-Ribose 1-phosphate + H+ (R02295, EC 2.4.2.1). Catalysed by purine-nucleoside phosphorylase: CORT_0B04460.
Nicotinate D-ribonucleoside => Nicotinate D-ribonucleotide. Nicotinate D-ribonucleotide + ADP <=> Nicotinate D-ribonucleoside + ATP (R03347, EC 2.7.1.173). Catalysed by nicotinamide/nicotinate riboside kinase: CORT_0D02160.
Nicotinate D-ribonucleoside => Nicotinate. Nicotinate D-ribonucleoside + H2O <=> Nicotinate + D-Ribose (R10046, EC 3.2.2.3). Catalysed by uridine nucleosidase: CORT_0B06190.
Deamino-NAD+ => Nicotinate D-ribonucleotide. Deamino-NAD+ + H2O <=> AMP + Nicotinate D-ribonucleotide (R03004, EC 3.6.1.22). Catalysed by NAD+ diphosphatase: CORT_0F02480.
Nicotinamide => Nicotinate. Nicotinamide + H2O <=> Nicotinate + Ammonia (R01268, EC 3.5.1.19). Catalysed by nicotinamidase: CORT_0G03890.
NAD+ => Nicotinamide D-ribonucleotide. NAD+ + H2O <=> AMP + Nicotinamide D-ribonucleotide (R00103, EC 3.6.1.22). Catalysed by NAD+ diphosphatase: CORT_0F02480.
Nicotinamide D-ribonucleotide <=> NAD+. ATP + Nicotinamide D-ribonucleotide <=> Diphosphate + NAD+ (R00137, EC 2.7.7.1, 2.7.7.18). Catalysed by nicotinamide mononucleotide adenylyltransferase: CORT_0A00450; nicotinamide-nucleotide adenylyltransferase: CORT_0D02720.
NAD+ => NADP+. ATP + NAD+ <=> ADP + NADP+ (R00104, EC 2.7.1.23). Catalysed by NAD+ kinase: CORT_0C04370.
NAD+ => Nicotinamide. NAD+ + Histone N6-acetyl-L-lysine + H2O <=> Nicotinamide + Histone-L-lysine + O-Acetyl-ADP-ribose + H+ (R10633, EC 2.3.1.286). Catalysed by NAD-dependent protein deacetylase SIR2: CORT_0A00850, CORT_0A03930, CORT_0E05440; NAD-dependent protein deacetylase sirtuin 5: CORT_0B07770.
NAD+ => Nicotinamide. NAD+ + Protein N6-acetyl-L-lysine + H2O <=> Nicotinamide + Protein lysine + O-Acetyl-ADP-ribose + H+ (R10634, EC 2.3.1.286). Catalysed by NAD-dependent protein deacetylase SIR2: CORT_0A00850, CORT_0A03930, CORT_0E05440; NAD-dependent protein deacetylase sirtuin 5: CORT_0B07770.
Nicotinamide D-ribonucleotide => Nicotinamide-beta-riboside. Nicotinamide D-ribonucleotide + H2O <=> Nicotinamide-beta-riboside + Orthophosphate (R02323, EC 3.1.3.5, 3.1.3.-). Catalysed by 5'/3'-nucleotidase: CORT_0A07700, CORT_0A07810; IMP and pyridine-specific 5'-nucleotidase: CORT_0B10510; pyrimidine and pyridine-specific 5'-nucleotidase: CORT_0F01050.
Nicotinamide-beta-riboside => Nicotinamide. Nicotinamide-beta-riboside + H2O <=> Nicotinamide + D-Ribose (R01273, EC 3.2.2.3). Catalysed by uridine nucleosidase: CORT_0B06190.
Nicotinamide-beta-riboside <=> Nicotinamide. Nicotinamide-beta-riboside + Orthophosphate <=> Nicotinamide + alpha-D-Ribose 1-phosphate (R02294, EC 2.4.2.1). Catalysed by purine-nucleoside phosphorylase: CORT_0B04460.
Nicotinamide-beta-riboside => Nicotinamide D-ribonucleotide. ATP + Nicotinamide-beta-riboside <=> ADP + Nicotinamide D-ribonucleotide (R02324, EC 2.7.1.22). Catalysed by nicotinamide/nicotinate riboside kinase: CORT_0D02160.

This pathway is Nicotinate and nicotinamide metabolism - Candida orthopsilosis.
KEGG pathway cot00760
Class: Metabolism > Metabolism of cofactors and vitamins

Modules complete in this genome:
NAD biosynthesis, tryptophan => quinolinate => NAD (M00912)
